Amino acid and derivative metabolism

Organism: Bos taurus
Source: Reactome R-BTA-71291; GO: primary metabolic process (GO:0044238)

Inferred computationally, by protein orthology, from the curated human pathway; names of forms and residue numbers follow that pathway's proteins.

References, PMID: 2205732, 1094924, 371355

Parent pathway: Metabolism
Sub-pathways:
- Urea cycle
- Histidine catabolism
- Choline catabolism
- Lysine catabolism
- Glyoxylate metabolism and glycine degradation
- Tryptophan catabolism
- Glutamate and glutamine metabolism
- Proline catabolism
- Carnitine synthesis
- Metabolism of amine-derived hormones
- Branched-chain amino acid catabolism
- Phenylalanine and tyrosine metabolism
- Melanin biosynthesis
- Threonine catabolism
- Sulfur amino acid metabolism
- Aspartate and asparagine metabolism
- Creatine metabolism
- Alanine metabolism
- Selenoamino acid metabolism
- Serine metabolism
- Metabolism of polyamines

Genes (sub-pathways included) (240): A0A3Q1LFW8, A0A3Q1LJ84, A0A3Q1LSL3, A0A3Q1LX71, A0A3Q1M0P0, A0A3Q1M2L1, A0A3Q1M678, A0A3Q1MEZ2, A0A3Q1MM30, A0A3Q1MPJ4, A0A3Q1N1S4, AADAT, AASS, ACAD8, ACADSB, ACAT1, ADI1, ADO, ADRM1, AGMAT, AGXT, AHCY, ALDH18A1, ALDH4A1, ALDH6A1, ALDH7A1, ALDH9A1, AMD1, AMDHD1, AMT, AOC1, ARG1, ARG2, ASL, ASMT, ASNS, ASPA, ASRGL1, ASS1, AUH, AZIN1, AZIN2, BBOX1, BCAT1, BCAT2, BCKDHA, BCKDHB, BCKDK, BHMT, BHMT2, CARNMT1, CARNS1, CAV1, CBS, CDO1, CGA, CHDH, CKB, CKM, CKMT1A, CKMT2, CPS1, CRAT, CRYM, DAO, DBH, DBT, DCT, DDC, DHTKD1, DIO2, DIO3, DLD, DLST, DMGDH, DUOX1, DUOX2, DUOXA1, DUOXA2, ECHS1, ENOPH1, ETHE1, F1MLG7, F1MM79, F1MP99, F1N1A1, F6Q816, FMO1, FOLH1, FTCD, GADL1, GAMT, GATM, GCDH, GCSH, GLDC, GLS2, GLUD1, GLUL, GLYAT, GOT1, GOT2, GPT, GPT2, GRHPR, HAAO, HAL, HAO1, HDC, HGD, HIBADH, HIBCH, HOGA1, HPD, HSD17B10, HYKK, IDO2, IL4I1, IVD, IYD, KGD4, KMO, KYNU, LOC112443696, MAT1A, MCCC1, MCCC2, MPST, MRI1, MTAP, MTR, MTRR, NAALAD2, NAGS, NMRAL1, NQO1, OAT, OAZ1, OAZ2, OCA2, ODC1, OGDH, OTC, PAH, PAOX, PCBD1, PHGDH, PHYKPL, PIPOX, PNMT, PPM1K, PRODH, PSAT1, PSMA1, PSMA2, PSMA3, PSMA4, PSMA5, PSMA6, PSMA7, PSMB1, PSMB2, PSMB3, PSMB4, PSMB5, PSMB6, PSMB7, PSMC1, PSMC2, PSMC3, PSMC4, PSMC5, PSMC6, PSMD1, PSMD11, PSMD12, PSMD13, PSMD14, PSMD2, PSMD3, PSMD6, PSMD7, PSMD8, PSPH, PYCR1, PYCR2, PYCR3, QDPR, RIDA, RIMKLA, RIMKLB, SARDH, SAT1, SCLY, SDS, SDSL, SERINC1, SERINC2, SERINC3, SERINC4, SERINC5, SHMT1, SIRT5, SLC22A4, SLC25A10, SLC25A12, SLC25A13, SLC25A15, SLC25A21, SLC36A4, SLC3A2, SLC44A2, SLC45A2, SLC5A5, SLC6A11, SLC6A7, SLC6A8, SLC7A5, SMOX, SMS, SQOR, SRM, SRR, SUOX, TAT, TDO2, TH, TMLHE, TPH1, TPH2, TPO, TSHB, TST, TSTD1, TXN2, TXNDC11, TXNRD1, TYR, TYRP1, UROC1